Organism: Aestuariibaculum sediminum. Proteins placed by automatic annotation (unreviewed entries).

Sub-pathway: AMP from IMP
Step 1 of 2: adenylosuccinate synthase (EC 6.3.4.4). Genes: purA (ICJ83_14080, A0A8J6Q489)
  IMP + L-aspartate + GTP = N(6)-(1,2-dicarboxyethyl)-AMP + GDP + phosphate + 2 H(+) [RHEA:15753]
Step 2 of 2: adenylosuccinate lyase (EC 4.3.2.2). Genes: purB (ICJ83_13515, A0A8J6Q1P2)
  N(6)-(1,2-dicarboxyethyl)-AMP = fumarate + AMP [RHEA:16853]
  (2S)-2-[5-amino-1-(5-phospho-beta-D-ribosyl)imidazole-4-carboxamido]succinate = 5-amino-1-(5-phospho-beta-D-ribosyl)imidazole-4-carboxamide + fumarate [RHEA:23920]

Pathway: AMP biosynthesis via de novo pathway (purine metabolism) in Aestuariibaculum sediminum.
